L-proline degradation into L-glutamate in Proteus myxofaciens ATCC 19692

Class: Amino-acid degradation. Proteins placed by automatic annotation (unreviewed entries).

Sub-pathway: L-glutamate from L-proline
Step 2 of 2: L-glutamate gamma-semialdehyde dehydrogenase (EC 1.2.1.88); proline dehydrogenase (EC 1.5.5.2). Genes: M983_0443 (A0A198GJR9)
  L-glutamate 5-semialdehyde + NAD(+) + H2O = L-glutamate + NADH + 2 H(+) [RHEA:30235]
  L-proline + a quinone = (S)-1-pyrroline-5-carboxylate + a quinol + H(+) [RHEA:23784]
